Regulation of seed size

Organism: Triticum dicoccoides
Source: Plant Reactome R-TDI-9035605

Inferred computationally, by protein orthology, from the curated rice pathway; names of forms and residue numbers follow that pathway's proteins.

Part of: Seed development
Child pathways:
- Brassinosteroid signaling
- Auxin signalling

Steps (the source gives no order):

1. Localization of SPL13
Equation: Homologues of SPL13 [cytosol] -> Homologues of SPL13 [nucleoplasm]
Where:
  Homologues of SPL13 = any of LOC119354821, LOC119363536

2. Localization of SPL14
Equation: Homologues of IPA1 (SPL14) [cytosol] -> Homologues of IPA1 (SPL14) [nucleoplasm]
Where:
  Homologues of IPA1 (SPL14) = any of LOC119340188, LOC119330348

3. Localization of SPL16
Equation: LOC119338356 [cytosol] -> LOC119338356 [nucleoplasm]

4. Localization of GRF6
Equation: Homologues of GRF6 [cytosol] -> Homologues of GRF6 [nucleoplasm]
Where:
  Homologues of GRF6 = any of TRIDC4AG039920, TRIDC4BG009270

Participating genes (sub-pathways included) (155): LOC119267219, LOC119267498, LOC119267843, LOC119268482, LOC119268956, LOC119269302, LOC119270191, LOC119270247, LOC119271237, LOC119271595, LOC119272814, LOC119275084, LOC119275332, LOC119275554, LOC119275721, LOC119276506, LOC119277014, LOC119277299, LOC119278316, LOC119284487, LOC119285149, LOC119285578, LOC119285780, LOC119286214, LOC119287547, LOC119288030, LOC119288363, LOC119291534, LOC119291708, LOC119291812, LOC119295594, LOC119296276, LOC119301226, LOC119302163, LOC119303060, LOC119307442, LOC119308753, LOC119310966, LOC119312806, LOC119321308, LOC119322453, LOC119322545, LOC119324688, LOC119326103, LOC119328119, LOC119328710, LOC119329211, LOC119329235, LOC119330348, LOC119330688, LOC119332120, LOC119332502, LOC119333194, LOC119334439, LOC119335645, LOC119336943, LOC119337992, LOC119338356, LOC119339136, LOC119340188, LOC119341671, LOC119341800, LOC119349061, LOC119349535, LOC119354821, LOC119354990, LOC119355396, LOC119356690, LOC119356738, LOC119356887, LOC119357036, LOC119363536, LOC119364123, LOC119364358, LOC119364516, LOC119364699, LOC119365055, LOC119366302, LOC119368642, LOC119368643, TRIDC1AG011710, TRIDC1AG023900, TRIDC1AG049700, TRIDC1AG054780, TRIDC1AG057350, TRIDC1AG061110, TRIDC1BG014490, TRIDC1BG056400, TRIDC1BG070060, TRIDC2AG023960, TRIDC2AG045060, TRIDC2BG074990, TRIDC2BG075980, TRIDC3AG006440, TRIDC3AG017440, TRIDC3AG020910, TRIDC3AG039030, TRIDC3AG040210, TRIDC3AG043150, TRIDC3BG008790, TRIDC3BG022230, TRIDC3BG038430, TRIDC3BG039030, TRIDC3BG041010, TRIDC3BG044170, TRIDC3BG045390, TRIDC3BG070170, TRIDC4AG002800, TRIDC4AG026750, TRIDC4AG039920, TRIDC4AG039960, TRIDC4AG041910, TRIDC4AG051480, TRIDC4BG007090, TRIDC4BG009270, TRIDC4BG026530, TRIDC4BG039040, TRIDC5AG004340, TRIDC5AG008920, TRIDC5AG014520, TRIDC5AG055920, TRIDC5AG060800, TRIDC5AG065260, TRIDC5BG004550, TRIDC5BG017210, TRIDC5BG041610, TRIDC5BG059350, TRIDC5BG059920, TRIDC5BG064860, TRIDC5BG070200, TRIDC6AG027410, TRIDC6AG044000, TRIDC6AG046430, TRIDC6AG047390, TRIDC6AG050670, TRIDC6AG058100, TRIDC6BG012970, TRIDC6BG033560, TRIDC6BG051820, TRIDC6BG055380, TRIDC6BG059240, TRIDC6BG067930, TRIDC7AG040940, TRIDC7AG042190, TRIDC7AG045190, TRIDC7AG062040, TRIDC7BG030010, TRIDC7BG031090, TRIDC7BG033340, TRIDC7BG037010, TRIDC7BG042970, TRIDC7BG053050, TRIDC7BG055320, TRIDC7BG057520, TRIDC7BG057850